Membrane Lipid Metabolism in Solimonas aquatica DSM 25927
Subsystem of EMBL GEMs Solimonas aquatica DSM 25927, a genome-scale metabolic model of Solimonas aquatica DSM 25927. It holds 55 reactions and 43 genes.
The model file names no subsystems; reactions are grouped by the subsystem or pathway that their identifiers have in BiGG, VMH, KEGG or MetaCyc, so a group may be only a fragment of its pathway.

reaction | equation | compartment | EC | gene rule | PMID
ACOAD1f: Acyl-CoA dehydrogenase (butanoyl-CoA) | Butanoyl-CoA + FAD <-> Crotonoyl-CoA + FADH2 | cytosol | 1.3.99.3 | WP_093280652.1 or WP_093281812.1 or WP_093283129.1 or WP_093283246.1 or WP_093285166.1 or WP_093285784.1 or WP_093287505.1 or WP_093287773.1 or WP_093289174.1 or WP_093289257.1 | -
ECOAH1: 3-hydroxyacyl-CoA dehydratase (3-hydroxybutanoyl-CoA) | (S)-3-Hydroxybutanoyl-CoA <-> Crotonoyl-CoA + H2O | cytosol | 4.2.1.55 | WP_093281762.1 or WP_093285062.1 or WP_093286420.1 or WP_093287799.1 or WP_093288914.1 or WP_093289172.1 or WP_093289694.1 | -
ACOAD2f: Acyl-CoA dehydrogenase (hexanoyl-CoA) | FAD + Hexanoyl-CoA (n-C6:0CoA) <-> FADH2 + Trans-Hex-2-enoyl-CoA | cytosol | 1.3.99.3 | WP_093280652.1 or WP_093281812.1 or WP_093283129.1 or WP_093283246.1 or WP_093285166.1 or WP_093285784.1 or WP_093287505.1 or WP_093287773.1 or WP_093289174.1 or WP_093289257.1 | -
ECOAH2: 3-hydroxyacyl-CoA dehydratase (3-hydroxyhexanoyl-CoA) | (S)-3-Hydroxyhexanoyl-CoA <-> H2O + Trans-Hex-2-enoyl-CoA | cytosol | 4.2.1.74 | WP_093281762.1 or WP_093285062.1 or WP_093285215.1 or WP_093286420.1 or WP_093287799.1 or WP_093288914.1 or WP_093289172.1 or WP_093289335.1 | -
ACOAD3f: Acyl-CoA dehydrogenase (octanoyl-CoA) | FAD + Octanoyl-CoA (n-C8:0CoA) <-> FADH2 + Trans-Oct-2-enoyl-CoA | cytosol | 1.3.99.3 | WP_093280652.1 or WP_093281812.1 or WP_093283129.1 or WP_093283246.1 or WP_093285784.1 or WP_093287505.1 or WP_093287773.1 or WP_093289174.1 or WP_093289257.1 | -
ECOAH3: 3-hydroxyacyl-CoA dehydratase (3-hydroxyoctanoyl-CoA) | (S)-3-Hydroxyoctanoyl-CoA <-> H2O + Trans-Oct-2-enoyl-CoA | cytosol | 4.2.1.74 | WP_093281762.1 or WP_093285062.1 or WP_093285215.1 or WP_093286420.1 or WP_093287799.1 or WP_093288914.1 or WP_093289172.1 or WP_093289335.1 | -
ACOAD5f: Acyl-CoA dehydrogenase (dodecanoyl-CoA) | Dodecanoyl-CoA (n-C12:0CoA) + FAD -> Trans-Dodec-2-enoyl-CoA + FADH2 | cytosol | 1.3.99.3 | WP_093280652.1 or WP_093281812.1 or WP_093283129.1 or WP_093283246.1 or WP_093285784.1 or WP_093287505.1 or WP_093287773.1 or WP_093289174.1 or WP_093289257.1 | -
ECOAH5: 3-hydroxyacyl-CoA dehydratase (3-hydroxydodecanoyl-CoA) | (S)-3-Hydroxydodecanoyl-CoA <-> Trans-Dodec-2-enoyl-CoA + H2O | cytosol | 4.2.1.74 | WP_093281762.1 or WP_093285062.1 or WP_093286420.1 or WP_093287799.1 or WP_093288914.1 or WP_093289172.1 | -
ACOAD6f: Acyl-CoA dehydrogenase (tetradecanoyl-CoA) | FAD + Tetradecanoyl-CoA (n-C14:0CoA) <-> FADH2 + Trans-Tetradec-2-enoyl-CoA | cytosol | 1.3.99.3 | WP_093280652.1 or WP_093281812.1 or WP_093283129.1 or WP_093283246.1 or WP_093285784.1 or WP_093287505.1 or WP_093287773.1 or WP_093289174.1 or WP_093289257.1 | -
CTECOAI6: 3-cis-2-trans-enoyl-CoA isomerase | Tetradecenoyl-CoA (n-C14:1CoA) <-> Trans-Tetradec-2-enoyl-CoA | cytosol | 5.3.3.8 | WP_093281671.1 or WP_093285062.1 or WP_093286420.1 or WP_093287799.1 or WP_093288914.1 or WP_093289172.1 | -
ECOAH6: 3-hydroxyacyl-CoA dehydratase (3-hydroxytetradecanoyl-CoA) | (S)-3-Hydroxytetradecanoyl-CoA <-> H2O + Trans-Tetradec-2-enoyl-CoA | cytosol | 4.2.1.74 | WP_093281762.1 or WP_093285062.1 or WP_093285215.1 or WP_093286420.1 or WP_093287799.1 or WP_093288914.1 or WP_093289172.1 or WP_093289335.1 | -
ACOAD8f: Acyl-CoA dehydrogenase (octadecanoyl-CoA) | FAD + Stearoyl-CoA (n-C18:0CoA) <-> FADH2 + Trans-Octadec-2-enoyl-CoA | cytosol | - | WP_093280652.1 or WP_093281812.1 or WP_093283129.1 or WP_093283246.1 or WP_093285784.1 or WP_093287505.1 or WP_093287773.1 or WP_093289174.1 or WP_093289257.1 | -
CTECOAI8: 3-cis-2-trans-enoyl-CoA isomerase | Octadecenoyl-CoA (n-C18:1CoA) <-> Trans-Octadec-2-enoyl-CoA | cytosol | 5.3.3.8 | WP_093281671.1 or WP_093285062.1 or WP_093286420.1 or WP_093287799.1 or WP_093288914.1 or WP_093289172.1 | -
ECOAH8: 3-hydroxyacyl-CoA dehydratase (3-hydroxyoctadecanoyl-CoA) | (S)-3-Hydroxyoctadecanoyl-CoA <-> H2O + Trans-Octadec-2-enoyl-CoA | cytosol | 4.2.1.134 | WP_093281762.1 or WP_093285062.1 or WP_093286420.1 or WP_093287799.1 or WP_093288914.1 or WP_093289172.1 | -
CTECOAI7: 3-cis-2-trans-enoyl-CoA isomerase | Hexadecenoyl-CoA (n-C16:1CoA) <-> Trans-Hexadec-2-enoyl-CoA | cytosol | 5.3.3.8 | WP_093281671.1 or WP_093285062.1 or WP_093286420.1 or WP_093287799.1 or WP_093288914.1 or WP_093289172.1 | -
ACOAD7f: Acyl-CoA dehydrogenase (hexadecanoyl-CoA) | FAD + Palmitoyl-CoA (n-C16:0CoA) <-> FADH2 + Trans-Hexadec-2-enoyl-CoA | cytosol | 1.3.99.3 | WP_093280652.1 or WP_093281812.1 or WP_093283129.1 or WP_093283246.1 or WP_093285784.1 or WP_093287505.1 or WP_093287773.1 or WP_093289174.1 or WP_093289257.1 | -
ECOAH7: 3-hydroxyacyl-CoA dehydratase (3-hydroxyhexadecanoyl-CoA) | (S)-3-Hydroxyhexadecanoyl-CoA <-> H2O + Trans-Hexadec-2-enoyl-CoA | cytosol | 4.2.1.74 | WP_093281762.1 or WP_093285062.1 or WP_093285215.1 or WP_093286420.1 or WP_093287799.1 or WP_093288914.1 or WP_093289172.1 or WP_093289335.1 | -
PASYN_EC: Phosphatidic acid synthase (Ecoli) | Glycerol 3-phosphate + 0.14 Cis-hexadec-9-enoyl-[acyl-carrier protein] (n-C16:1) + 0.04 Myristoyl-ACP (n-C14:0ACP) + Cis-octadec-11-enoyl-[acyl-carrier protein] (n-C18:1) + 0.72 Palmitoyl-ACP (n-C16:0ACP) + 0.1 Cis-tetradec-7-enoyl-[acyl-carrier protein] (n-C14:1) -> 2 Acyl carrier protein + 0.02 Phosphatidate (E.coli) | cytosol | - | WP_093281561.1 and WP_093289422.1 | -
ACOATA: Acetyl-CoA ACP transacylase | Acyl carrier protein + Acetyl-CoA <-> Acetyl-ACP + CoA | cytosol | 2.3.1.86 | WP_093285663.1 or (WP_093285663.1 and WP_093286333.1) | -
KAS14: Beta-ketoacyl-ACP synthase | Acetyl-ACP + H+ + Malonyl-[acyl-carrier protein] -> Acyl carrier protein + Acetoacetyl-ACP + CO2 | cytosol | 2.3.1.86 | WP_093285663.1 or WP_093286331.1 | -
MCOATA: Malonyl-CoA-ACP transacylase | Acyl carrier protein + Malonyl-CoA <-> CoA + Malonyl-[acyl-carrier protein] | cytosol | 2.3.1.86 | WP_093286776.1 or (WP_093286333.1 and WP_093286776.1) | -
KAS15: Beta-ketoacyl-ACP synthase (2) | Acetyl-CoA + H+ + Malonyl-[acyl-carrier protein] -> Acetoacetyl-ACP + CO2 + CoA | cytosol | 2.3.1.180 | WP_093285663.1 | -
KAS16: 3-hydroxy-myristoyl-ACP synthesis | Dodecanoyl-ACP (n-C12:0ACP) + 2 H+ + Malonyl-[acyl-carrier protein] + NADPH -> (R)-3-Hydroxytetradecanoyl-[acyl-carrier protein] + Acyl carrier protein + CO2 + NADP+ | cytosol | - | WP_093286331.1 and WP_093286336.1 | -
MACPD: Malonyl-ACP decarboxylase | H+ + Malonyl-[acyl-carrier protein] -> Acetyl-ACP + CO2 | cytosol | 4.1.1.87 | WP_093285663.1 | -
DASYN_EC: CDP-Diacylglycerol synthetase (Ecoli) | CTP + H+ + 0.02 Phosphatidate (E.coli) <-> Diphosphate + 0.02 CDPdiacylglycerol (E coli) | cytosol | - | WP_093281320.1 | -
PGSA_EC: Phosphatidylglycerol synthase (Ecoli) | Glycerol 3-phosphate + 0.02 CDPdiacylglycerol (E coli) <-> CMP + H+ + 0.02 Phosphatidylglycerophosphate (Ecoli) | cytosol | - | - | -
PGPP_EC: Phosphatidylglycerol phosphate phosphatase (Ecoli) | H2O + 0.02 Phosphatidylglycerophosphate (Ecoli) -> Phosphate + 0.02 Phosphatidylglycerol (Ecoli) | cytosol | 3.1.3.27 | WP_093288753.1 | -
ACACT1r: Acetyl-CoA C-acetyltransferase | 2 Acetyl-CoA <-> Acetoacetyl-CoA + CoA | cytosol | 2.3.1.9 | WP_093280654.1 or WP_093283400.1 or WP_093286304.1 or WP_093286418.1 or WP_093287779.1 or WP_093289113.1 or WP_093289667.1 | -
HACD1: 3-hydroxyacyl-CoA dehydrogenase (acetoacetyl-CoA) | Acetoacetyl-CoA + H+ + NADH <-> (S)-3-Hydroxybutanoyl-CoA + NAD+ | cytosol | 1.1.1.35 | WP_093281762.1 or WP_093286306.1 or WP_093286420.1 | -
HACD1i: 3-hydroxyacyl-CoA dehydrogenase (acetoacetyl-CoA) | (S)-3-Hydroxybutanoyl-CoA + NAD+ -> Acetoacetyl-CoA + H+ + NADH | cytosol | 1.1.1.35 | WP_093280903.1 or WP_093281671.1 or WP_093281762.1 or WP_093286420.1 | -
KAT1: 3-ketoacyl-CoA thiolase | Acetoacetyl-CoA + CoA -> 2 Acetyl-CoA | cytosol | 2.3.1.9 | WP_093286418.1 or WP_093289113.1 or WP_093289594.1 | -
ACACT2r: Acetyl-CoA C-acyltransferase (butanoyl-CoA) (r) | Acetyl-CoA + Butanoyl-CoA <-> 3-Oxohexanoyl-CoA + CoA | cytosol | 2.3.1.9 | WP_093283400.1 or WP_093286304.1 or WP_093286418.1 or WP_093289113.1 | -
HACD2: 3-hydroxyacyl-CoA dehydrogenase (3-oxohexanoyl-CoA) | 3-Oxohexanoyl-CoA + H+ + NADH <-> (S)-3-Hydroxyhexanoyl-CoA + NAD+ | cytosol | 1.1.1.35 | WP_093281762.1 or WP_093286306.1 or WP_093286420.1 | -
HACD2i: 3-hydroxyacyl-CoA dehydrogenase (3-oxohexanoyl-CoA) | (S)-3-Hydroxyhexanoyl-CoA + NAD+ -> 3-Oxohexanoyl-CoA + H+ + NADH | cytosol | 1.1.1.35 | WP_093280903.1 or WP_093281671.1 or WP_093281762.1 or WP_093286420.1 | -
ACACT3r: Acetyl-CoA C-acyltransferase (hexanoyl-CoA) (r) | Acetyl-CoA + Hexanoyl-CoA (n-C6:0CoA) <-> 3-Oxooctanoyl-CoA + CoA | cytosol | 2.3.1.9 | WP_093283400.1 or WP_093286304.1 or WP_093286418.1 or WP_093289113.1 | -
HACD3: 3-hydroxyacyl-CoA dehydrogenase (3-oxooctanoyl-CoA) | 3-Oxooctanoyl-CoA + H+ + NADH <-> (S)-3-Hydroxyoctanoyl-CoA + NAD+ | cytosol | 1.1.1.35 | WP_093281762.1 or WP_093286306.1 or WP_093286420.1 | -
HACD3i: 3-hydroxyacyl-CoA dehydrogenase (3-oxooctanoyl-CoA) | (S)-3-Hydroxyoctanoyl-CoA + NAD+ -> 3-Oxooctanoyl-CoA + H+ + NADH | cytosol | 1.1.1.35 | WP_093280903.1 or WP_093281671.1 or WP_093281762.1 or WP_093286420.1 | -
ACACT4r: Acetyl-CoA C-acyltransferase (octanoyl-CoA) (r) | Acetyl-CoA + Octanoyl-CoA (n-C8:0CoA) <-> 3-Oxodecanoyl-CoA + CoA | cytosol | 2.3.1.9 | WP_093283400.1 or WP_093286304.1 or WP_093286418.1 or WP_093289113.1 | -
HACD4: 3-hydroxyacyl-CoA dehydrogenase (3-oxodecanoyl-CoA) | 3-Oxodecanoyl-CoA + H+ + NADH <-> (S)-3-Hydroxydecanoyl-CoA + NAD+ | cytosol | 1.1.1.35 | WP_093281762.1 or WP_093286306.1 or WP_093286420.1 | -
ECOAH4: 3-hydroxyacyl-CoA dehydratase (3-hydroxydecanoyl-CoA) | (S)-3-Hydroxydecanoyl-CoA <-> Trans-Dec-2-enoyl-CoA + H2O | cytosol | 4.2.1.74 | WP_093281762.1 or WP_093285062.1 or WP_093285215.1 or WP_093286420.1 or WP_093287799.1 or WP_093288914.1 or WP_093289172.1 or WP_093289335.1 | -
ACOAD4f: Acyl-CoA dehydrogenase (decanoyl-CoA) | Decanoyl-CoA (n-C10:0CoA) + FAD <-> Trans-Dec-2-enoyl-CoA + FADH2 | cytosol | 1.3.99.3 | WP_093280652.1 or WP_093281812.1 or WP_093283129.1 or WP_093283246.1 or WP_093285784.1 or WP_093287505.1 or WP_093287773.1 or WP_093289174.1 or WP_093289257.1 | -
HACD4i: 3-hydroxyacyl-CoA dehydrogenase (3-oxodecanoyl-CoA) | (S)-3-Hydroxydecanoyl-CoA + NAD+ -> 3-Oxodecanoyl-CoA + H+ + NADH | cytosol | 1.1.1.35 | WP_093280903.1 or WP_093281671.1 or WP_093281762.1 or WP_093286420.1 | -
ACACT6r: Acetyl-CoA C-acyltransferase (dodecanoyl-CoA) (r) | Acetyl-CoA + Dodecanoyl-CoA (n-C12:0CoA) <-> 3-Oxotetradecanoyl-CoA + CoA | cytosol | 2.3.1.9 | WP_093283400.1 or WP_093286304.1 or WP_093286418.1 or WP_093289113.1 | -
HACD6: 3-hydroxyacyl-CoA dehydrogenase (3-oxotetradecanoyl-CoA) | 3-Oxotetradecanoyl-CoA + H+ + NADH <-> (S)-3-Hydroxytetradecanoyl-CoA + NAD+ | cytosol | 1.1.1.35 | WP_093281762.1 or WP_093286306.1 or WP_093286420.1 | -
HACD6i: 3-hydroxyacyl-CoA dehydrogenase (3-oxotetradecanoyl-CoA) | (S)-3-Hydroxytetradecanoyl-CoA + NAD+ -> 3-Oxotetradecanoyl-CoA + H+ + NADH | cytosol | 1.1.1.35 | WP_093280903.1 or WP_093281671.1 or WP_093281762.1 or WP_093286420.1 | -
ACACT7r: Acetyl-CoA C-acyltransferase (tetradecanoyl-CoA) (r) | Acetyl-CoA + Tetradecanoyl-CoA (n-C14:0CoA) <-> 3-Oxohexadecanoyl-CoA + CoA | cytosol | 2.3.1.9 | WP_093283400.1 or WP_093286304.1 or WP_093286418.1 or WP_093289113.1 | -
HACD7: 3-hydroxyacyl-CoA dehydrogenase (3-oxohexadecanoyl-CoA) | 3-Oxohexadecanoyl-CoA + H+ + NADH <-> (S)-3-Hydroxyhexadecanoyl-CoA + NAD+ | cytosol | 1.1.1.35 | WP_093281762.1 or WP_093286306.1 or WP_093286420.1 | -
HACD7i: 3-hydroxyacyl-CoA dehydrogenase (3-oxohexadecanoyl-CoA) | (S)-3-Hydroxyhexadecanoyl-CoA + NAD+ -> 3-Oxohexadecanoyl-CoA + H+ + NADH | cytosol | 1.1.1.35 | WP_093280903.1 or WP_093281671.1 or WP_093281762.1 or WP_093286420.1 | -
ACACT8r: Acetyl-CoA acyltransferase (hexadecanoyl-CoA), (r) | 3-Oxooctadecanoyl-CoA + CoA <-> Acetyl-CoA + Palmitoyl-CoA (n-C16:0CoA) | cytosol | - | WP_093283400.1 or WP_093286304.1 or WP_093286418.1 or WP_093289113.1 | -
ACCOAC: Acetyl-CoA carboxylase | Acetyl-CoA + ATP + Bicarbonate -> ADP + H+ + Malonyl-CoA + Phosphate | cytosol | 6.4.1.2 | WP_093280859.1 and WP_093281287.1 and WP_093289370.1 and WP_093289371.1 | -
ACACT5r: Acetyl-CoA C-acyltransferase (decanoyl-CoA) (r) | 3-Oxododecanoyl-CoA + CoA -> Acetyl-CoA + Decanoyl-CoA (n-C10:0CoA) | cytosol | 2.3.1.9 | WP_093283400.1 or WP_093286304.1 or WP_093286418.1 or WP_093289113.1 | -
HACD5: 3-hydroxyacyl-CoA dehydrogenase (3-oxododecanoyl-CoA) | 3-Oxododecanoyl-CoA + H+ + NADH <-> (S)-3-Hydroxydodecanoyl-CoA + NAD+ | cytosol | 1.1.1.35 | WP_093281762.1 or WP_093286306.1 or WP_093286420.1 | -
HACD5i: 3-hydroxyacyl-CoA dehydrogenase (3-oxododecanoyl-CoA) | (S)-3-Hydroxydodecanoyl-CoA + NAD+ -> 3-Oxododecanoyl-CoA + H+ + NADH | cytosol | 1.1.1.35 | WP_093280903.1 or WP_093281671.1 or WP_093281762.1 or WP_093286420.1 | -
HACD8: 3-hydroxyacyl-CoA dehydrogenase (3-oxooctadecanoyl-CoA), peroxisomal | 3-Oxooctadecanoyl-CoA + H+ + NADH <-> (S)-3-Hydroxyoctadecanoyl-CoA + NAD+ | cytosol | 1.1.1.35 | WP_093281762.1 or WP_093286306.1 or WP_093286420.1 | -
HACD8i: 3-hydroxyacyl-CoA dehydrogenase (3-oxooctadecanoyl-CoA) | (S)-3-Hydroxyoctadecanoyl-CoA + NAD+ -> 3-Oxooctadecanoyl-CoA + H+ + NADH | cytosol | 1.1.1.35 | WP_093281671.1 or WP_093281762.1 or WP_093286420.1 | -

Genes: WP_093280654.1, WP_093283400.1, WP_093286304.1, WP_093286418.1, WP_093287779.1, WP_093289113.1, WP_093289667.1, WP_093280859.1, WP_093281287.1, WP_093289370.1, WP_093289371.1, WP_093280652.1, WP_093281812.1, WP_093283129.1, WP_093283246.1, WP_093285166.1, WP_093285784.1, WP_093287505.1, WP_093287773.1, WP_093289174.1, WP_093289257.1, WP_093285663.1, WP_093286333.1, WP_093281671.1, WP_093285062.1, WP_093286420.1, WP_093287799.1, WP_093288914.1, WP_093289172.1, WP_093281320.1, WP_093281762.1, WP_093289694.1, WP_093285215.1, WP_093289335.1, WP_093286306.1, WP_093280903.1, WP_093286331.1, WP_093286336.1, WP_093289594.1, WP_093286776.1, WP_093281561.1, WP_093289422.1, WP_093288753.1